Phenylalanine, tyrosine and tryptophan biosynthesis - Chlamydia felis Fe/C-56
KEGG pathway cfe00400
Organism: Chlamydia felis Fe/C-56 (Prokaryotes > Bacteria > Chlamydiota > Chlamydia)
Projected from a reference pathway through KEGG orthologs, so not all of it need apply to this organism.
Class: Metabolism > Amino acid metabolism

Shikimate pathway, phosphoenolpyruvate + erythrose-4P => chorismate (module M00022, complete in this genome):
1. Phosphoenolpyruvate + D-Erythrose 4-phosphate => 2-Dehydro-3-deoxy-D-arabino-heptonate 7-phosphate. Phosphoenolpyruvate + D-Erythrose 4-phosphate + H2O <=> 2-Dehydro-3-deoxy-D-arabino-heptonate 7-phosphate + Orthophosphate (R01826, EC 2.5.1.54). Catalysed by 3-deoxy-7-phosphoheptulonate synthase: aroG1 (CF0748).
2. 2-Dehydro-3-deoxy-D-arabino-heptonate 7-phosphate => 3-Dehydroquinate. 2-Dehydro-3-deoxy-D-arabino-heptonate 7-phosphate <=> 3-Dehydroquinate + Orthophosphate (R03083, EC 4.2.3.4). Catalysed by 3-dehydroquinate synthase: aroB (CF0290).
3. 3-Dehydroquinate <=> 3-Dehydroshikimate. 3-Dehydroquinate <=> 3-Dehydroshikimate + H2O (R03084, EC 4.2.1.10). Catalysed by 3-dehydroquinate dehydratase / shikimate dehydrogenase: aroE (CF0289).
4. 3-Dehydroshikimate <=> Shikimate. Shikimate + NADP+ <=> 3-Dehydroshikimate + NADPH + H+ (R02413, EC 1.1.1.25). Catalysed by 3-dehydroquinate dehydratase / shikimate dehydrogenase: aroE.
5. Shikimate => Shikimate 3-phosphate. ATP + Shikimate <=> ADP + Shikimate 3-phosphate (R02412, EC 2.7.1.71). Catalysed by shikimate kinase: aroK (CF0292).
6. Shikimate 3-phosphate <=> 5-O-(1-Carboxyvinyl)-3-phosphoshikimate. Phosphoenolpyruvate + Shikimate 3-phosphate <=> Orthophosphate + 5-O-(1-Carboxyvinyl)-3-phosphoshikimate (R03460, EC 2.5.1.19). Catalysed by 3-phosphoshikimate 1-carboxyvinyltransferase: aroA (CF0293).
7. 5-O-(1-Carboxyvinyl)-3-phosphoshikimate => Chorismate. 5-O-(1-Carboxyvinyl)-3-phosphoshikimate <=> Chorismate + Orthophosphate (R01714, EC 4.2.3.5). Catalysed by chorismate synthase: aroC (CF0291).

Further reactions:
  Anthranilate <=> N-(5-Phospho-D-ribosyl)anthranilate. N-(5-Phospho-D-ribosyl)anthranilate + Diphosphate <=> Anthranilate + 5-Phospho-alpha-D-ribose 1-diphosphate (R01073, EC 2.4.2.18). Catalysed by anthranilate phosphoribosyltransferase: trpD (CF0439).
  1-(2-Carboxyphenylamino)-1-deoxy-D-ribulose 5-phosphate <=> Indoleglycerol phosphate. 1-(2-Carboxyphenylamino)-1-deoxy-D-ribulose 5-phosphate <=> Indoleglycerol phosphate + CO2 + H2O (R03508, EC 4.1.1.48). Catalysed by indole-3-glycerol phosphate synthase: trpC (CF0438).
  Indoleglycerol phosphate <=> L-Tryptophan. L-Serine + Indoleglycerol phosphate <=> L-Tryptophan + D-Glyceraldehyde 3-phosphate + H2O (R02722, EC 4.2.1.20). Catalysed by tryptophan synthase alpha chain: trpA (CF0435); tryptophan synthase beta chain: trpB1 (CF0436).
  Phenylpyruvate <=> L-Phenylalanine. L-Phenylalanine + 2-Oxoglutarate <=> Phenylpyruvate + L-Glutamate (R00694, EC 2.6.1.1). Catalysed by aspartate aminotransferase: tyrB (CF1001).
  3-(4-Hydroxyphenyl)pyruvate <=> L-Tyrosine. L-Tyrosine + 2-Oxoglutarate <=> 3-(4-Hydroxyphenyl)pyruvate + L-Glutamate (R00734, EC 2.6.1.1). Catalysed by aspartate aminotransferase: tyrB.
  Indoleglycerol phosphate <=> Indole. Indoleglycerol phosphate <=> Indole + D-Glyceraldehyde 3-phosphate (R02340, EC 4.2.1.20). Catalysed by tryptophan synthase alpha chain: trpA; tryptophan synthase beta chain: trpB1.
  Indole => L-Tryptophan. L-Serine + Indole <=> L-Tryptophan + H2O (R00674, EC 4.2.1.20). Catalysed by tryptophan synthase alpha chain: trpA; tryptophan synthase beta chain: trpB1.

Modules complete in this genome:
  Shikimate pathway, phosphoenolpyruvate + erythrose-4P => chorismate (M00022)
